# Phosphotransferase system (PTS) - Xenorhabdus poinarii
KEGG pathway xpo02060
Organism: Xenorhabdus poinarii (Prokaryotes > Bacteria > Enterobacteria > Xenorhabdus)
Derived from the reference map by orthology, which does not show that the pathway is active here.
Class: Environmental Information Processing > Membrane transport

Interactions and regulation (reference wiring, genes placed by orthology)
* Key: -> activation, -| inhibition, => induced expression, =| repressed expression, --- binding, -+- dissociation, ..> indirect effect, -/- lost interaction, ... state change.
* ptsI -> ptsH (phosphorylation)
* ptsH -> crr; nagE; the complex of treB + crr; the complex of manZ + manY + manX; the complex of agaV + agaD + XPG1_0597 [agaW] + XPG1_0599 [agaF]; XPG1_0599 [agaF] (phosphorylation)
* crr is linked to D-Glucose 6-phosphate (relation type not given)
* The complex of manZ + manY + manX is linked to D-Mannose 6-phosphate (relation type not given)
* nagE is linked to N-Acetyl-D-glucosamine 6-phosphate (relation type not given)
* crr is linked to Maltose 6'-phosphate/D-Glucose 6-phosphate (relation type not given)
* crr is linked to Arbutin 6-phosphate/Salicin 6-phosphate/6-Phospho-beta-D-glucosyl-(1,4)-D-glucose (relation type not given)
* XPG1_0599 [agaF] is linked to D-Galactosamine 6-phosphate (relation type not given)
* The complex of agaV + agaD + XPG1_0597 [agaW] + XPG1_0599 [agaF] is linked to N-Acetyl-D-galactosamine 6-phosphate (relation type not given)
* crr is linked to N-Acetylmuramic acid 6-phosphate (relation type not given)
* The complex of treB + crr is linked to alpha,alpha'-Trehalose 6-phosphate (relation type not given)
* D-Glucose is linked to crr (relation type not given)
* D-Mannose is linked to the complex of manZ + manY + manX (relation type not given)
* fruK is linked to beta-D-Fructose 1,6-bisphosphate (relation type not given)
* N-Acetyl-D-glucosamine is linked to nagE (relation type not given)
* Maltose/D-Glucose is linked to crr (relation type not given)
* ptsP -> ptsO (phosphorylation)
* ptsO -> ptsN (phosphorylation)
* Arbutin/Salicin/Cellobiose is linked to crr (relation type not given)
* N-Acetyl-D-galactosamine is linked to the complex of agaV + agaD + XPG1_0597 [agaW] + XPG1_0599 [agaF] (relation type not given)
* D-Galactosamine is linked to XPG1_0599 [agaF] (relation type not given)
* Nitrogen is linked to ptsN (relation type not given)
* alpha,alpha-Trehalose is linked to the complex of treB + crr (relation type not given)
* N-Acetylmuramate is linked to crr (relation type not given)

Genes
* ptsI (XPG1_1145): Phosphoenolpyruvate-protein phosphotransferase [K08483; EC 2.7.3.9]
* ptsH (XPG1_1146): Phosphocarrier protein HPr [K02784]
* crr (XPG1_1144): Glucose-specific phosphotransferase enzyme IIA component [K02777; EC 2.7.1.-]
* nagE (XPG1_2405): PTS system, N-acetylglucosamine-specific IIABC component (EIIABC-NAG) (N-acetylglucosamine-permease IIABC component) (Phosphotransferase enzyme II, ABC component) (EII-NAG) [K02804; EC 2.7.1.193]
* treB (XPG1_0117): PTS system trehalose-specific EIIBC component [Includes: Trehalose-specific phosphotransferase enzyme IIB component; Trehalose permease IIC component] [K02819; EC 2.7.1.201]
* manX (XPG1_1508): PTS system mannose-specific EIIAB component [Includes: Mannose-specific phosphotransferase enzyme IIA component; Mannose-specific phosphotransferase enzyme IIB component] [K02794; EC 2.7.1.191]
* manY (XPG1_1507): Mannose permease IIC component [K02795]
* manZ (XPG1_1506): Mannose permease IID component [K02796]
* XPG1_0599: conserved protein of unknown function [K02744; EC 2.7.1.-]
* agaV (XPG1_0596): N-acetylgalactosamine-specific phosphotransferase enzyme IIB component 2 [K02745; EC 2.7.1.-]
* XPG1_0597: Phosphotransferase system PTS sorbose-specific IIC subunit [K02746]
* agaD (XPG1_0598): N-acetylgalactosamine permease IID component [K02747]
* fruK (XPG1_1291): 1-phosphofructokinase [K00882; EC 2.7.1.56]
* ptsP (XPG1_3246): Phosphoenolpyruvate-protein phosphotransferase ptsP [K08484; EC 2.7.3.9]
* ptsO (XPG1_3312): Phosphocarrier protein NPr [K08485]
* ptsN (XPG1_3310): Nitrogen regulatory protein [Includes: Phosphotransferase enzyme IIA component] [K02806; EC 2.7.1.-]
